Organism: Rattus norvegicus (translated from human by orthology)
Evidence: text mining, prediction, high-throughput screens or automatic expansion of pathway diagrams; not curated as such by hand

Text-mined or predicted regulation:
1. Transcription factors without a cited paper, each regulates transcription of [this gene product]: A0A8I5ZMQ8, E2f4, Ets1, Foxa1, Gata2, Hnf4a, Spi1 [PAZAR, DoRothEA confidence D]; Egr1 [ENCODE-proximal, PAZAR, DoRothEA confidence D]

Target: A6KK51
Identifier: A6KK51